Vitamin B6 metabolism - Oscillibacter hominis
KEGG pathway ohi00750
Organism: Oscillibacter hominis (Prokaryotes > Bacteria > Clostridia > Oscillibacter)
Genes are placed on KEGG's reference pathway by orthology. The organism may not use every step.
Only part of this genome's gene assignments is listed here.
Class: Metabolism > Metabolism of cofactors and vitamins

[Reactions]
2-Oxo-3-hydroxy-4-phosphobutanoate <=> O-Phospho-4-hydroxy-L-threonine. O-Phospho-4-hydroxy-L-threonine + 2-Oxoglutarate <=> 2-Oxo-3-hydroxy-4-phosphobutanoate + L-Glutamate (R05085, EC 2.6.1.52). Catalysed by phosphoserine aminotransferase: serC (H8790_07845).
